Organism: Ureibacillus thermosphaericus. Proteins placed by automatic annotation (unreviewed entries).

Member: N-acetylglucosaminyldiphosphoundecaprenol N-acetyl-beta-D-mannosaminyltransferase (EC 2.4.1.187). Genes: HNR36_002219 (A0A840PV56)
  UDP-N-acetyl-alpha-D-mannosamine + N-acetyl-alpha-D-glucosaminyl-di-trans,octa-cis-undecaprenyl diphosphate = N-acetyl-beta-D-mannosaminyl-(1->4)-N-acetyl-alpha-D-glucosaminyl di-trans,octa-cis-undecaprenyl diphosphate + UDP + H(+) [RHEA:16053]

Pathway: teichoic acid biosynthesis (cell wall biogenesis) in Ureibacillus thermosphaericus.
